Pathway: Atrazine degradation - Isoalcanivorax pacificus
KEGG pathway apac00791
Organism: Isoalcanivorax pacificus (Prokaryotes > Bacteria > other Gammaproteobacteria > Isoalcanivorax)
Derived from the reference map by orthology, which does not show that the pathway is active here.
Class: Metabolism > Xenobiotics biodegradation and metabolism

[Reactions]
* Urea => Urea-1-carboxylate. ATP + Urea + HCO3- <=> ADP + Orthophosphate + Urea-1-carboxylate (R00774, EC 6.3.4.6). Catalysed by urea/guanidine carboxylase: S7S_02705, S7S_12175.
* Urea-1-carboxylate => CO2. Urea-1-carboxylate + H2O <=> 2 CO2 + 2 Ammonia (R00005, EC 3.5.1.54). Catalysed by allophanate hydrolase: S7S_02700, S7S_12170.
* ATP + Guanidine + HCO3- <=> ADP + Orthophosphate + Carboxyguanidine (R13626, EC 6.3.4.26). Catalysed by urea/guanidine carboxylase: S7S_02705, S7S_12175.
